Organism: Solanum tuberosum
Source: MapMan bin assignment (Mercator4 v7, UniTato)

Genes assigned to this bin (1):
- Soltu.DM.10G027060

MapMan bin: RNA biosynthesis > DNA-dependent RNA polymerase complexes > RNA polymerase I complex > component *(NRPA1)
Identifier: 14.1.1.1
Parent bin: RNA biosynthesis > DNA-dependent RNA polymerase complexes > RNA polymerase I complex
